Organism: Suillus luteus UH-Slu-Lm8-n1. Proteins placed by automatic annotation (unreviewed entries).

Sub-pathway: sulfite from sulfate
Step 1 of 3: sulfate adenylyltransferase (EC 2.7.7.4); adenylyl-sulfate kinase (EC 2.7.1.25). Genes: MET3 (CY34DRAFT_807461, A0A0D0B8U5)
  sulfate + ATP + H(+) = adenosine 5'-phosphosulfate + diphosphate [RHEA:18133]
  adenosine 5'-phosphosulfate + ATP = 3'-phosphoadenylyl sulfate + ADP + H(+) [RHEA:24152]
Step 2 of 3: adenylyl-sulfate kinase (EC 2.7.1.25). Genes: CY34DRAFT_343777 (A0A0D0BV64)
  adenosine 5'-phosphosulfate + ATP = 3'-phosphoadenylyl sulfate + ADP + H(+) [RHEA:24152]

Pathway: hydrogen sulfide biosynthesis (sulfur metabolism) in Suillus luteus UH-Slu-Lm8-n1.
